Organism: Aspergillus mulundensis. Proteins placed by automatic annotation (unreviewed entries).

Member: tRNA (guanine(46)-N(7))-methyltransferase (EC 2.1.1.33). Genes: TRM8 (DSM5745_01451, A0A3D8T6G8)
  guanosine(46) in tRNA + S-adenosyl-L-methionine = N(7)-methylguanosine(46) in tRNA + S-adenosyl-L-homocysteine [RHEA:42708]
Other members. Genes: DSM5745_10474 (A0A3D8QJ07)

Pathway: N(7)-methylguanine-tRNA biosynthesis (trna modification) in Aspergillus mulundensis.
